A KEGG organism pathway
Organism: Xanthomonas albilineans (Prokaryotes > Bacteria > other Gammaproteobacteria > Xanthomonas)
Genes are placed on KEGG's reference pathway by orthology. The organism may not use every step.

Reaction sequence 1
(1) L-Glutamate => L-Glutamyl-tRNA(Glu). tRNA(Glu) + L-Glutamate + ATP <=> L-Glutamyl-tRNA(Glu) + Diphosphate + AMP (R05578, EC 6.1.1.17). Catalysed by glutamyl-tRNA synthetase: gltX (XALC_2062).
(2) L-Glutamyl-tRNA(Glu) => (S)-4-Amino-5-oxopentanoate. L-Glutamyl-tRNA(Glu) + NADPH + H+ <=> (S)-4-Amino-5-oxopentanoate + tRNA(Glu) + NADP+ (R04109, EC 1.2.1.70). Catalysed by glutamyl-tRNA reductase: hemA (XALC_0487).
(3) (S)-4-Amino-5-oxopentanoate => 5-Aminolevulinate. 5-Aminolevulinate <=> (S)-4-Amino-5-oxopentanoate (R02272, EC 5.4.3.8). Catalysed by glutamate-1-semialdehyde 2,1-aminomutase: hemL (XALC_0777).
(4) 5-Aminolevulinate => Porphobilinogen. 2 5-Aminolevulinate <=> Porphobilinogen + 2 H2O (R00036, EC 4.2.1.24). Catalysed by porphobilinogen synthase: hemB (XALC_2997).
(5) Porphobilinogen => Hydroxymethylbilane. 4 Porphobilinogen + H2O <=> Hydroxymethylbilane + 4 Ammonia (R00084, EC 2.5.1.61). Catalysed by hydroxymethylbilane synthase: hemC (XALC_2586).
(6) Hydroxymethylbilane => Uroporphyrinogen III. Hydroxymethylbilane <=> Uroporphyrinogen III + H2O (R03165, EC 4.2.1.75). Catalysed by uroporphyrinogen-III synthase: XALC_3083.
(7) Uroporphyrinogen III => Coproporphyrinogen III. Uroporphyrinogen III <=> Coproporphyrinogen III + 4 CO2 (R03197, EC 4.1.1.37). Catalysed by uroporphyrinogen decarboxylase: XALC_2171.
(8) Coproporphyrinogen III => Protoporphyrinogen IX. Coproporphyrinogen III + Oxygen <=> Protoporphyrinogen IX + 2 CO2 + 2 H2O (R03220, EC 1.3.3.3). Catalysed by coproporphyrinogen III oxidase: hemF (XALC_0120).
(9) Protoporphyrinogen IX => Protoporphyrin. Protoporphyrinogen IX + 3 Acceptor <=> Protoporphyrin + 3 Reduced acceptor (R12605, EC 1.3.99.-). Catalysed by protoporphyrinogen IX oxidase: XALC_2042.
(10) Protoporphyrin => Heme. Protoporphyrin + Fe2+ <=> Heme + 2 H+ (R00310, EC 4.98.1.1). Catalysed by protoporphyrin/coproporphyrin ferrochelatase: hemH (XALC_0069).

Further reactions
Uroporphyrinogen III => Precorrin 2. 2 S-Adenosyl-L-methionine + Uroporphyrinogen III <=> 2 S-Adenosyl-L-homocysteine + Precorrin 2 (R03194, EC 2.1.1.107). Catalysed by uroporphyrin-III C-methyltransferase: XALC_3084.
Cob(II)yrinate a,c diamide => Adenosyl cobyrinate a,c diamide. 2 ATP + 2 Cob(II)yrinate a,c diamide + [Reduced NADPH---hemoprotein reductase] <=> 2 Triphosphate + 2 Adenosyl cobyrinate a,c diamide + [Oxidized NADPH---hemoprotein reductase] (R12184, EC 2.5.1.17). Catalysed by cob(I)alamin adenosyltransferase: XALC_2759.
Coproporphyrin III => Fe-coproporphyrin III. Fe-coproporphyrin III + 2 H+ <=> Coproporphyrin III + Fe2+ (R11329, EC 4.99.1.9). Catalysed by protoporphyrin/coproporphyrin ferrochelatase: hemH.
Cob(I)yrinate a,c diamide => Adenosyl cobyrinate a,c diamide. Cob(I)yrinate a,c diamide + ATP <=> Adenosyl cobyrinate a,c diamide + Triphosphate (R05220, EC 2.5.1.17). Catalysed by cob(I)alamin adenosyltransferase: XALC_2759.
Uroporphyrinogen I => Coproporphyrinogen I. Uroporphyrinogen I <=> Coproporphyrinogen I + 4 CO2 (R04972, EC 4.1.1.37). Catalysed by uroporphyrinogen decarboxylase: XALC_2171.
Fe2+ => Fe3+. Oxygen + 4 Fe2+ + 4 H+ <=> 4 Fe3+ + 2 H2O (R00078, EC 1.16.3.1). Catalysed by bacterioferritin: bfr (XALC_2013), bfr (XALC_0296).
Heme => Heme O. Heme + H2O + trans,trans-Farnesyl diphosphate <=> Heme O + Diphosphate (R07411, EC 2.5.1.141). Catalysed by heme o synthase: XALC_0409.
Heme O => Heme A. Heme O + H2O + 2 Acceptor <=> Heme A + 2 Reduced acceptor (R07412, EC 1.17.99.9). Catalysed by heme a synthase: XALC_0408.
Cob(I)alamin => Cobamide coenzyme. ATP + Cob(I)alamin <=> Triphosphate + Cobamide coenzyme (R01492, EC 2.5.1.17). Catalysed by cob(I)alamin adenosyltransferase: XALC_2759.
Cobinamide => Adenosyl cobinamide. ATP + Cobinamide <=> Triphosphate + Adenosyl cobinamide (R07268, EC 2.5.1.17). Catalysed by cob(I)alamin adenosyltransferase: XALC_2759.

Name of this pathway: Porphyrin metabolism - Xanthomonas albilineans
KEGG pathway xal00860
Class: Metabolism > Metabolism of cofactors and vitamins

Porphyrins are a group of chemical compounds with the backbone ring structure consisting of four linked pyrrole units. Metal complexes of porphyrins, as well as those of corrinoids with the one-carbon shorter ring structure, play important biological roles. They include iron-containing heme, magnesium-containing chlorophyll, nickel-containing coenzyme F430 and cobalt-containing cobamide (such as vitamin B12 coenzyme) as shown in this map.

Modules complete in this genome
Heme biosynthesis, plants and bacteria, glutamate => heme (M00121)
